MapMan bin: Protein modification > phosphorylation > TKL protein kinase superfamily > LRR-X protein kinase families > protein kinase (LRR-Xb)
Species: Magnolia biondii
Database: MapMan bin assignment (PLAZA 5.0)
Identifier: 18.4.1.10.2
Parent bin: Protein modification > phosphorylation > TKL protein kinase superfamily > LRR-X protein kinase families

Genes assigned to this bin (14):
- MBI01_g34164_MAGBIO
- MBI03_g22265_MAGBIO
- MBI03_g22268_MAGBIO
- MBI04_g04726_MAGBIO
- MBI04_g08944_MAGBIO
- MBI06_g23366_MAGBIO
- MBI07_g31018_MAGBIO
- MBI09_g00010_MAGBIO
- MBI13_g05969_MAGBIO
- MBI13_g21677_MAGBIO
- MBI14_g10259_MAGBIO
- MBI15_g36011_MAGBIO
- MBI15_g47428_MAGBIO
- MBI16_g38905_MAGBIO
